L-proline biosynthesis in Pararobbsia alpina

Class: Amino-acid biosynthesis. Proteins placed by automatic annotation (unreviewed entries).

Sub-pathway: L-glutamate 5-semialdehyde from L-glutamate
Step 1 of 2: glutamate 5-kinase (EC 2.7.2.11). Genes: proB (LMG28138_00397, A0A6S7BZB5)
  L-glutamate + ATP = L-glutamyl 5-phosphate + ADP [RHEA:14877]
Step 2 of 2: glutamate-5-semialdehyde dehydrogenase (EC 1.2.1.41). Genes: proA (LMG28138_00332, A0A6S7ATJ1)
  L-glutamate 5-semialdehyde + phosphate + NADP(+) = L-glutamyl 5-phosphate + NADPH + H(+) [RHEA:19541]

Sub-pathway: L-proline from L-glutamate 5-semialdehyde
Step 1 of 1: pyrroline-5-carboxylate reductase (EC 1.5.1.2). Genes: proC (LMG28138_00285, A0A6S7B3Q5)
  L-proline + NADP(+) = (S)-1-pyrroline-5-carboxylate + NADPH + 2 H(+) [RHEA:14109]
  L-proline + NAD(+) = (S)-1-pyrroline-5-carboxylate + NADH + 2 H(+) [RHEA:14105]
